MapMan bin: RNA processing > pre-mRNA splicing > spliceosome-associated non-snRNP factor activities
Species: Panicum hallii
Database: MapMan bin assignment (PLAZA 5.0)
Identifier: 16.2.6
Parent bin: RNA processing > pre-mRNA splicing
Child terms with annotated genes: RNA processing > pre-mRNA splicing > spliceosome-associated non-snRNP factor activities > splicing factor (SR30/34) (2); RNA processing > pre-mRNA splicing > spliceosome-associated non-snRNP factor activities > SMU splicing factor complex (3); RNA processing > pre-mRNA splicing > spliceosome-associated non-snRNP factor activities > splicing factor (SCL28/30/33) (5); RNA processing > pre-mRNA splicing > spliceosome-associated non-snRNP factor activities > splicing factor (RS31/40/41) (3); RNA processing > pre-mRNA splicing > spliceosome-associated non-snRNP factor activities > splicing factor (RSZ21/22) (3); RNA processing > pre-mRNA splicing > spliceosome-associated non-snRNP factor activities > splicing factor (RSZ32/33) (4); RNA processing > pre-mRNA splicing > spliceosome-associated non-snRNP factor activities > splicing factor (NSR) (4); RNA processing > pre-mRNA splicing > spliceosome-associated non-snRNP factor activities > splicing factor (PTB) (3); RNA processing > pre-mRNA splicing > spliceosome-associated non-snRNP factor activities > splicing regulatory kinase (PRP4K) (2); RNA processing > pre-mRNA splicing > spliceosome-associated non-snRNP factor activities > splicing factor (SLU7) (2)

RNA processing > pre-mRNA splicing > spliceosome-associated non-snRNP factor activities > splicing factor (SR30/34) (2):
- Pahal.5G387100
- Pahal.9G470800

RNA processing > pre-mRNA splicing > spliceosome-associated non-snRNP factor activities > SMU splicing factor complex (3):
- Pahal.5G384700
- Pahal.8G027600
- Pahal.3G023800

RNA processing > pre-mRNA splicing > spliceosome-associated non-snRNP factor activities > splicing factor (SCL28/30/33) (5):
Pahal.2G458800, Pahal.3G469900, Pahal.8G265600, Pahal.9G450500, Pahal.9G455700

RNA processing > pre-mRNA splicing > spliceosome-associated non-snRNP factor activities > splicing factor (RS31/40/41) (3):
Pahal.9G632500, Pahal.1G018000, Pahal.7G020100

RNA processing > pre-mRNA splicing > spliceosome-associated non-snRNP factor activities > splicing factor (RSZ21/22) (3):
- Pahal.1G302600
- Pahal.1G427200
- Pahal.4G298500

RNA processing > pre-mRNA splicing > spliceosome-associated non-snRNP factor activities > splicing factor (RSZ32/33) (4):
- Pahal.5G479100
- Pahal.3G098400
- Pahal.3G098500
- Pahal.3G130800

RNA processing > pre-mRNA splicing > spliceosome-associated non-snRNP factor activities > splicing factor (NSR) (4):
- Pahal.6G293500
- Pahal.2G339300
- Pahal.4G327600
- Pahal.4G344600

RNA processing > pre-mRNA splicing > spliceosome-associated non-snRNP factor activities > splicing factor (PTB) (3):
Pahal.5G240800, Pahal.6G212300, Pahal.9G449100

RNA processing > pre-mRNA splicing > spliceosome-associated non-snRNP factor activities > splicing regulatory kinase (PRP4K) (2):
- Pahal.9G118300
- Pahal.3G518200

RNA processing > pre-mRNA splicing > spliceosome-associated non-snRNP factor activities > splicing factor (SLU7) (2):
- Pahal.4G110100
- Pahal.6G021500
